Carotenoid biosynthesis - Propioniciclava sp. MC1595
KEGG pathway brt00906
Organism: Propioniciclava sp. MC1595 (Prokaryotes > Bacteria > Actinomycetota > Propioniciclava)
The steps and any description are KEGG's general ones. This genome's genes are matched to them by orthology.
Class: Metabolism > Metabolism of terpenoids and polyketides

[Lycopene biosynthesis, geranylgeranyl-PP => lycopene (module M00097, complete in this genome)]
1. Geranylgeranyl diphosphate => Prephytoene diphosphate. 2 Geranylgeranyl diphosphate <=> Diphosphate + Prephytoene diphosphate (R02065, EC 2.5.1.32). Catalysed by 15-cis-phytoene synthase: J4N02_03600, J4N02_13495.
2. Prephytoene diphosphate => 15-cis-Phytoene. Prephytoene diphosphate <=> Diphosphate + 15-cis-Phytoene (R04218, EC 2.5.1.32). Catalysed by 15-cis-phytoene synthase: J4N02_03600, J4N02_13495.
3. 15-cis-Phytoene => 15,9'-dicis-Phytofluene. Reaction R09653. No gene is listed for this step.
4. 15,9'-dicis-Phytofluene => 9,15,9'-tricis-zeta-Carotene. Reaction R09654. No gene is listed for this step.
5. 9,15,9'-tricis-zeta-Carotene => 9,9'-dicis-zeta-Carotene. Reaction R09655. No gene is listed for this step.
6. 9,9'-dicis-zeta-Carotene => 7,9,9'-tricis-Neurosporene. Reaction R09656. No gene is listed for this step.
7. 7,9,9'-tricis-Neurosporene => 7,9,7',9'-tetracis-Lycopene. Reaction R09658. No gene is listed for this step.
8. 7,9,7',9'-tetracis-Lycopene => Lycopene. Reaction R07512. No gene is listed for this step.
9. From the product of step 2: 15-cis-Phytoene => all-trans-Phytofluene. 15-cis-Phytoene + Acceptor <=> all-trans-Phytofluene + Reduced acceptor (R09692, EC 1.3.99.28, 1.3.99.29, 1.3.99.31). Catalysed by phytoene desaturase: crtI (J4N02_03595), crtI (J4N02_13490).
10. all-trans-Phytofluene => all-trans-zeta-Carotene. all-trans-Phytofluene + Acceptor <=> all-trans-zeta-Carotene + Reduced acceptor (R04787, EC 1.3.99.28, 1.3.99.29, 1.3.99.31). Catalysed by phytoene desaturase: crtI.
11. all-trans-zeta-Carotene => all-trans-Neurosporene. all-trans-zeta-Carotene + Reduced acceptor + Oxygen <=> all-trans-Neurosporene + 2 H2O + Acceptor (R04798, EC 1.3.99.26, 1.3.99.28, 1.3.99.31). Catalysed by phytoene desaturase: crtI.
12. all-trans-Neurosporene => Lycopene. all-trans-Neurosporene + Reduced acceptor + Oxygen <=> Lycopene + Acceptor + 2 H2O (R04800, EC 1.3.99.26, 1.3.99.31). Catalysed by phytoene desaturase: crtI.

[Zeaxanthin biosynthesis, lycopene => beta-carotene => zeaxanthin (module M01045, partly present)]
1. Lycopene <=> gamma-Carotene (R05341, EC 5.5.1.19). Catalysed by lycopene beta-cyclase: J4N02_13475.
2. gamma-Carotene <=> beta-Carotene (R03824, EC 5.5.1.19). Catalysed by lycopene beta-cyclase: J4N02_13475.
3. beta-Carotene => beta-Cryptoxanthin. Reaction R07558. No gene is listed for this step.
4. beta-Cryptoxanthin => Zeaxanthin. Reaction R07559. No gene is listed for this step.

[Further reactions]
delta-Carotene <=> alpha-Carotene (R06962, EC 5.5.1.19). Catalysed by lycopene beta-cyclase: J4N02_13475.
Prephytoene diphosphate => 15-cis-Phytoene. Prephytoene diphosphate <=> all-trans-Phytoene + Diphosphate (R07270, EC 2.5.1.32). Catalysed by 15-cis-phytoene synthase: J4N02_03600, J4N02_13495.
all-trans-Neurosporene <=> beta-Zeacarotene (R04801, EC 5.5.1.19). Catalysed by lycopene beta-cyclase: J4N02_13475.
beta-Zeacarotene <=> 7,8-Dihydro-beta-carotene (R07856, EC 5.5.1.19). Catalysed by lycopene beta-cyclase: J4N02_13475.
gamma-Carotene => Chlorobactene. gamma-Carotene + 2 Acceptor <=> Chlorobactene + 2 Reduced acceptor (R07541, EC 1.3.99.39). Catalysed by carotenoid phi-ring synthase / carotenoid chi-ring synthase: J4N02_13505.
beta-Carotene => beta-Isorenieratene. beta-Carotene + 2 Acceptor <=> beta-Isorenieratene + 2 Reduced acceptor (R07857, EC 1.3.99.39). Catalysed by carotenoid phi-ring synthase / carotenoid chi-ring synthase: J4N02_13505.
beta-Isorenieratene => Isorenieratene. beta-Isorenieratene + 2 Acceptor <=> Isorenieratene + 2 Reduced acceptor (R07858, EC 1.3.99.39). Catalysed by carotenoid phi-ring synthase / carotenoid chi-ring synthase: J4N02_13505.

[Modules complete in this genome]
Lycopene biosynthesis, geranylgeranyl-PP => lycopene (M00097)
